A KEGG organism pathway
Organism: Halosimplex rubrum (Prokaryotes > Archaea > Methanobacteriota > Halosimplex)
Derived from the reference map by orthology, which does not show that the pathway is active here.

## Reactions
L-Tyrosine <=> 3-(4-Hydroxyphenyl)pyruvate. L-Tyrosine + 2-Oxoglutarate <=> 3-(4-Hydroxyphenyl)pyruvate + L-Glutamate (R00734, EC 2.6.1.1, 2.6.1.9). Catalysed by aspartate aminotransferase: HZS55_10520, HZS55_20615; histidinol-phosphate aminotransferase: HZS55_15285.
Prephenate => 3-(4-Hydroxyphenyl)pyruvate. Prephenate + NAD+ <=> 3-(4-Hydroxyphenyl)pyruvate + CO2 + NADH + H+ (R01728, EC 1.3.1.12). Catalysed by prephenate dehydrogenase: HZS55_16275.

The pathway described above: Novobiocin biosynthesis - Halosimplex rubrum
KEGG pathway hrr00401
Class: Metabolism > Biosynthesis of other secondary metabolites
